Organism: Homo sapiens

Components:
- KCTD10 (BTB/POZ domain-containing adapter for CUL3-mediated RhoA degradation protein 3, UniProt Q9H3F6)
- MYO5B (Unconventional myosin-Vb, UniProt Q9ULV0)

hu.MAP: huMAP3_08951.1
Evidence: machine learning method evidence used in automatic assertion (ECO:0008004)

Complex: Predicted complex KCTD10-MYO5B
Complex Portal accession: CPX-12498